Organism: Perca fluviatilis. Proteins placed by automatic annotation (unreviewed entries).

Member: glycine hydroxymethyltransferase (EC 2.1.2.1). Genes: PFLUV_G00173780 (A0A6A5DVZ9), PFLUV_G00046960 (A0A6A5FCV6)
  (6R)-5,10-methylene-5,6,7,8-tetrahydrofolate + glycine + H2O = (6S)-5,6,7,8-tetrahydrofolate + L-serine [RHEA:15481]
Member: methylenetetrahydrofolate reductase (NADPH) (EC 1.5.1.53); methylenetetrahydrofolate reductase [NAD(P)H] (EC 1.5.1.20). Genes: PFLUV_G00063610 (A0A6A5ENN2)
  (6S)-5-methyl-5,6,7,8-tetrahydrofolate + NADP(+) = (6R)-5,10-methylene-5,6,7,8-tetrahydrofolate + NADPH + H(+) [RHEA:19817]
Member: methenyltetrahydrofolate cyclohydrolase (EC 3.5.4.9); formate--tetrahydrofolate ligase (EC 6.3.4.3). Genes: PFLUV_G00234980 (A0A6A5ELX8)
  (6R)-5,10-methenyltetrahydrofolate + H2O = (6R)-10-formyltetrahydrofolate + H(+) [RHEA:23700]
  (6S)-5,6,7,8-tetrahydrofolate + formate + ATP = (6R)-10-formyltetrahydrofolate + ADP + phosphate [RHEA:20221]
Other members. Genes: PFLUV_G00213770 (A0A6A5ECS7), PFLUV_G00060700 (A0A6A5EMY1)

Pathway: tetrahydrofolate interconversion (one-carbon metabolism) in Perca fluviatilis.
